sucrose degradation II (sucrose synthase)

Organism: Solanum pennellii
Source: SpennelliiCyc enzyme list, placed on PMN pathways by enzyme name (computationally predicted pathway/genome database)

Reactions in order:
1. sucrose + UDP + H+ => UDP-α-D-glucose + β-D-fructofuranose (EC 2.4.1.13; SUCROSE-SYNTHASE-RXN)
   enzyme: sucrose synthase, encoded by Sopen12g020280, Sopen07g022190, Sopen07g022240, Sopen02g025930, Sopen03g029000, Sopen09g036500, Sopen12g004280
2. UDP-α-D-glucose + diphosphate <=> α-D-glucopyranose 1-phosphate + UTP + H+ (EC 2.7.7.64, 2.7.7.9; GLUC1PURIDYLTRANS-RXN)
   no enzyme is linked to this step in the database
3. α-D-glucopyranose 1-phosphate <=> D-glucopyranose 6-phosphate (EC 5.4.2.2; PHOSPHOGLUCMUT-RXN)
   enzyme: phosphoglucomutase, encoded by Sopen03g002870, Sopen04g001040, Sopen04g016840, Sopen05g022920
4. α-D-glucose 6-phosphate <=> β-D-fructofuranose 6-phosphate (EC 5.3.1.9; PGLUCISOM-RXN)
   enzyme: glucose-6-phosphate isomerase, encoded by Sopen00g007090, Sopen04g030080, Sopen12g006150
5. β-D-fructofuranose + ATP => H+ + β-D-fructofuranose 6-phosphate + ADP (EC 2.7.1.4; FRUCTOKINASE-RXN)
   enzyme: fructokinase, encoded by Sopen06g029560, Sopen02g036110, Sopen02g036410, Sopen03g002850, Sopen09g006670, Sopen09g027890, Sopen10g006550, Sopen04g035010, Sopen05g006890, Sopen11g019230, Sopen11g024930
   follows step 1

Genes (25): Sopen12g020280, Sopen07g022190, Sopen07g022240, Sopen02g025930, Sopen03g029000, Sopen09g036500, Sopen12g004280, Sopen03g002870, Sopen04g001040, Sopen04g016840, Sopen05g022920, Sopen00g007090, Sopen04g030080, Sopen12g006150, Sopen06g029560, Sopen02g036110, Sopen02g036410, Sopen03g002850, Sopen09g006670, Sopen09g027890, Sopen10g006550, Sopen04g035010, Sopen05g006890, Sopen11g019230, Sopen11g024930

Identifier: PWY-3801
Pathway class: Sucrose Degradation
Linked pathways: β-D-fructofuranose 6-phosphate -> glycolysis II (from fructose 6-phosphate)
Expected taxonomic range: Cyanobacteriota; Viridiplantae
Evidence in the reference record: experimental

Summary (from the reference record of this pathway):
Oxygen deprivation is a primary stress in plants subjected to flooding. Under low oxygen tensions, plants modify several aspects of their metabolism, in particular by shifting from respiratory to fermentative energy production. Increased activity of the ethanol fermentation pathway from pyruvate allows reoxidation of NADH produced in glycolysis, thus enabling the plant to generate ATP independent of oxidative phosphorylation [PMID 11787018]. Anaerobic treatment of maize seedling was shown to drastically alter the profile of total protein synthesis. In an anaerobic environment 20 proteins, which account for more than 70% of the total translation, are selectively synthesized [PMID 7418006]. Most of the anaerobic proteins identified were found to be enzymes of glycolysis or sugar-phosphate metabolism: sucrose synthase, aldolase, pyruvate decarboxylase, enolase, glucose-6-phosphate isomerase, glyceraldehyde-3-phosphate dehydrogenase, alcohol dehydrogenase [PMID 12509333]. Under anaerobic conditions, sucrose is mobilized from several other pathways to enter glycolysis via its conversion to glucose and fructose. Whereas in an aerobic environment the end-product of glycolysis: pyruvate, is metabolized into acetyl-CoA and carbon dioxide, under anaerobic conditions, pyruvate is metabolized to form either lactate or ethanol. Evidence suggests that the reduction of pyruvate to lactate by lactate dehydrogenase is a minor pathway. Indeed, the lowering of pH concomitant to lactate accumulation is likely to switch off lactate production whilst activating pyruvate decarboxylase involved in the conversion of pyruvate to acetaldehyde, in turn metabolized to ethanol by alcohol dehydrogenase.
